Organism: Rubrobacter xylanophilus. Proteins placed by automatic annotation (unreviewed entries).

Member: tRNA (guanine(46)-N(7))-methyltransferase (EC 2.1.1.33). Genes: trmB (RxyAA322_12750, A0A510HHI3)
  guanosine(46) in tRNA + S-adenosyl-L-methionine = N(7)-methylguanosine(46) in tRNA + S-adenosyl-L-homocysteine [RHEA:42708]

Pathway: N(7)-methylguanine-tRNA biosynthesis (trna modification) in Rubrobacter xylanophilus.
